# Mycobacteroides abscessus G153

Carbohydrate-active enzymes of this genome, by CAZy family (locus or protein name [GenBank protein]).
Taxonomy ID: 36809
Lineage: cellular organisms; Bacteria; Bacillati; Actinomycetota; Actinomycetes; Mycobacteriales; Mycobacteriaceae; Mycobacteroides
Glycoside Hydrolases (GH) in 29 proteins; GlycosylTransferases (GT) in 44 proteins; Carbohydrate Esterases (CE) in 17 proteins; Carbohydrate-Binding Modules (CBM) in 5 proteins

GH1
  DDT53_05610 [AWG53766.1]
GH3
  DDT53_23840 [AWG56937.1]
GH6
  DDT53_22245 [AWG56655.1]
GH13
  DDT53_14260 [AWG57350.1]
  DDT53_13760 [AWG55191.1]
GH15
  DDT53_18755 (OtsB) [AWG56059.1]
  DDT53_13370 [AWG55127.1]
GH16
  DDT53_12665 [AWG57317.1]
  DDT53_22445 [AWG57533.1]
GH19
  DDT53_15760 [AWG57387.1]
GH27
  DDT53_24405 [AWG57036.1]
GH38
  DDT53_00370 [AWG52845.1]
GH57
  DDT53_04640 [AWG53593.1]
GH63
  DDT53_21900 [AWG56597.1]
GH76
  DDT53_00160 [AWG52805.1]
GH183
  DDT53_04165 [AWG53505.1]
  DDT53_20075 [AWG56281.1]
  DDT53_21625 [AWG56546.1]
GH184
  DDT53_19925 [AWG56256.1]
GHnc
  DDT53_16215 [AWG55611.1]
  DDT53_01115 [AWG52972.1]
  DDT53_13590 [AWG55166.1]
  DDT53_14770 [AWG55365.1]
  DDT53_17465 [AWG55833.1]
  DDT53_14045 [AWG55237.1]
  DDT53_22220 [AWG56653.1]
  DDT53_22125 [AWG56638.1]
GT1
  DDT53_22680 [AWG56727.1]
  DDT53_22685 [AWG56728.1]
  DDT53_22725 (fragment) [AWG57540.1]
  DDT53_00955 [AWG52945.1]
  DDT53_00995 [AWG52950.1]
  DDT53_06265 [AWG53883.1]
  DDT53_00980 [AWG52948.1]
GT2
  DDT53_17320 [AWG57417.1]
  DDT53_10810 [AWG54672.1]
  DDT53_20650 [AWG56378.1]
  DDT53_03475 [AWG53386.1]
  DDT53_02370 (MftF) [AWG53184.1]
  DDT53_19115 [AWG56119.1]
  DDT53_20805 [AWG56407.1]
GT4
  DDT53_23730 [AWG56917.1]
  DDT53_07360 [AWG54069.1]
  DDT53_14830 [AWG55376.1]
  DDT53_16895 [AWG55732.1]
  DDT53_01850 [AWG53097.1]
  DDT53_16870 [AWG55727.1]
  DDT53_16875 [AWG55728.1]
  DDT53_10935 [AWG54695.1]
  DDT53_01225 (MshA) [AWG52991.1]
  DDT53_04635 [AWG53592.1]
  DDT53_11920 [AWG54870.1]
GT20
  DDT53_00780 [AWG52914.1]
GT28
  DDT53_11770 (MurG) [AWG54844.1]
GT35
  DDT53_14255 [AWG55273.1]
  DDT53_12590 [AWG54987.1]
GT39
  DDT53_16425 [AWG55647.1]
GT51
  DDT53_19765 [AWG56230.1]
  DDT53_21995 [AWG56614.1]
GT53
  DDT53_20715 [AWG56389.1]
  DDT53_20735 [AWG56393.1]
  DDT53_20730 [AWG56392.1]
GT81
  DDT53_14855 [AWG55380.1]
GT85
  DDT53_20710 [AWG56388.1]
GT87
  DDT53_11875 [AWG54862.1]
  DDT53_20375 [AWG56334.1]
  DDT53_15070 [AWG55414.1]
  DDT53_21190 [AWG56474.1]
GT89
  DDT53_20790 [AWG56404.1]
GT119
  DDT53_11775 (FtsW) [AWG54845.1]
  DDT53_21525 [AWG56530.1]
CE1
  DDT53_20775 [AWG56401.1]
  DDT53_13690 [AWG55182.1]
  DDT53_20785 [AWG56403.1]
  DDT53_20780 [AWG56402.1]
CE4
  DDT53_06875 (PuuE) [AWG53987.1]
  DDT53_15380 [AWG55467.1]
  DDT53_19390 [AWG56164.1]
CE5
  DDT53_05190 [AWG57160.1]
  DDT53_24100 [AWG56985.1]
  DDT53_02710 [AWG53250.1]
  DDT53_02720 [AWG53252.1]
  DDT53_02480 [AWG53205.1]
  DDT53_02705 [AWG53249.1]
CE9
  DDT53_19995 (NagA) [AWG56266.1]
CE14
  DDT53_01430 (McA) [AWG57086.1]
  DDT53_15565 (McA) [AWG55499.1]
  DDT53_15010 (MshB) [AWG55404.1]
CBM2
  DDT53_09150 [AWG54383.1]
CBM48+GH13
  DDT53_08400 (GlgX) [AWG54257.1]
  DDT53_14265 [AWG55274.1]
CBM50
  DDT53_09995 [AWG54528.1]
CBM50+CBM50
  DDT53_22120 [AWG56637.1]